Organism: Afipia carboxidovorans OM5, genome GCF_000218565.1 (Alphaproteobacteria); 6 of 8 orthologous groups of one pathway present.

- Zwf, Glucose-6-phosphate dehydrogenase (COG0364; EC 1.1.1.49): OCA5_RS14565 (WP_012562233.1, 508 aa)
  D-glucose 6-phosphate + NADP(+) = 6-phospho-D-glucono-1,5-lactone + NADPH + H(+)
- Pgl, 6-phosphogluconolactonase (COG0363; EC 3.1.1.31): OCA5_RS14570 (WP_012562232.1, 245 aa)
  6-phospho-D-glucono-1,5-lactone + H2O = 6-phospho-D-gluconate + H(+)
- Rpe, Ribulose-5-phosphate 3-epimerase (COG0036; EC 5.1.3.1): OCA5_RS12735 (WP_012562624.1, 233 aa), OCA5_RS17320 (WP_013913748.1, 224 aa)
  D-ribulose 5-phosphate = D-xylulose 5-phosphate
- RpiA, Ribose 5-phosphate isomerase A (COG0120; EC 5.3.1.6): OCA5_RS07720 (WP_012563667.1, 236 aa)
  aldehydo-D-ribose 5-phosphate = D-ribulose 5-phosphate
- TktA, Transketolase (COG0021; EC 2.2.1.1): OCA5_RS04075 (WP_013912858.1, 668 aa), OCA5_RS14550 (WP_012562236.1, 698 aa), OCA5_RS17285 (WP_013913741.1, 687 aa)
  D-sedoheptulose 7-phosphate + D-glyceraldehyde 3-phosphate = aldehydo-D-ribose 5-phosphate + D-xylulose 5-phosphate
- TalB, Transaldolase (COG0176; EC 2.2.1.2): OCA5_RS14555 (WP_012562235.1, 947 aa)
  D-sedoheptulose 7-phosphate + D-glyceraldehyde 3-phosphate = D-erythrose 4-phosphate + beta-D-fructose 6-phosphate
Not found in this genome: Gnd (COG0362), RpiB (COG0698)

Pathway or system: Pentose phosphate pathway.
